# Lysine biosynthesis - Microbacterium phosphatis
KEGG pathway mphs00300
Organism: Microbacterium phosphatis (Prokaryotes > Bacteria > Actinomycetota > Microbacterium)
Genes are placed on KEGG's reference pathway by orthology. The organism may not use every step.
Only part of this genome's gene assignments is listed here.
Class: Metabolism > Amino acid metabolism

## Reactions
* (2S,4S)-4-Hydroxy-2,3,4,5-tetrahydrodipicolinate => 2,3,4,5-Tetrahydrodipicolinate. 2,3,4,5-Tetrahydrodipicolinate + NAD+ + H2O <=> (2S,4S)-4-Hydroxy-2,3,4,5-tetrahydrodipicolinate + NADH + H+ (R04198, EC 1.17.1.8). Catalysed by 4-hydroxy-tetrahydrodipicolinate reductase: dapB (ACOKGD_04370).
* (2S,4S)-4-Hydroxy-2,3,4,5-tetrahydrodipicolinate => 2,3,4,5-Tetrahydrodipicolinate. 2,3,4,5-Tetrahydrodipicolinate + NADP+ + H2O <=> (2S,4S)-4-Hydroxy-2,3,4,5-tetrahydrodipicolinate + NADPH + H+ (R04199, EC 1.17.1.8). Catalysed by 4-hydroxy-tetrahydrodipicolinate reductase: dapB.
* LL-2,6-Diaminoheptanedioate <=> meso-2,6-Diaminoheptanedioate (R02735, EC 5.1.1.7). Catalysed by diaminopimelate epimerase: dapF (ACOKGD_04470).
* 2,3,4,5-Tetrahydrodipicolinate => N-Succinyl-2-L-amino-6-oxoheptanedioate. Succinyl-CoA + 2,3,4,5-Tetrahydrodipicolinate + H2O <=> CoA + N-Succinyl-2-L-amino-6-oxoheptanedioate (R04365, EC 2.3.1.117). Catalysed by 2,3,4,5-tetrahydropyridine-2,6-dicarboxylate N-succinyltransferase: dapD (ACOKGD_09450).
